# Cell cycle organisation > mitosis and meiosis > meiotic recombination > meiotic crossover > class I interference-sensitive crossover pathway > transverse filament protein of synaptonemal complex (ZYP1/ZIP1)

Organism: Oryza sativa ssp. japonica
Source: MapMan bin assignment (PLAZA 5.0)

Genes assigned to this bin (1):
- LOC4336010 (synaptonemal complex protein ZEP1-like)

Identifier: 13.3.5.5.1.3
Parent bin: Cell cycle organisation > mitosis and meiosis > meiotic recombination > meiotic crossover > class I interference-sensitive crossover pathway
